Pathway: Alanine, aspartate and glutamate metabolism - Thermococcus indicus
KEGG pathway tic00250
Organism: Thermococcus indicus (Prokaryotes > Archaea > Methanobacteriota > Thermococcus)
Genes are placed on KEGG's reference pathway by orthology. The organism may not use every step.
Class: Metabolism > Amino acid metabolism

[Reactions]
  4-Aminobutanoate <=> Succinate semialdehyde. 4-Aminobutanoate + 2-Oxoglutarate <=> Succinate semialdehyde + L-Glutamate (R01648, EC 2.6.1.19). Catalysed by 4-aminobutyrate aminotransferase: FH039_00465, FH039_05610.
  L-Glutamate <=> Ammonia + 2-Oxoglutarate. L-Glutamate + NAD+ + H2O <=> 2-Oxoglutarate + Ammonia + NADH + H+ (R00243, EC 1.4.1.3). Catalysed by glutamate dehydrogenase (NAD(P)+): FH039_03470.
  L-Glutamate <=> Ammonia + 2-Oxoglutarate. L-Glutamate + NADP+ + H2O <=> 2-Oxoglutarate + Ammonia + NADPH + H+ (R00248, EC 1.4.1.13, 1.4.1.3). Catalysed by glutamate dehydrogenase (NAD(P)+): FH039_03470; glutamate synthase (NADPH) small chain: FH039_06075, gltA (FH039_10505), gltA (FH039_10975).
  L-Glutamine + 2-Oxoglutarate => L-Glutamate. 2 L-Glutamate + NADP+ <=> L-Glutamine + 2-Oxoglutarate + NADPH + H+ (R00114, EC 1.4.1.13). Catalysed by glutamate synthase (NADPH) small chain: FH039_06075, gltA.
  L-Glutamate => L-Glutamine. ATP + L-Glutamate + Ammonia <=> ADP + Orthophosphate + L-Glutamine (R00253, EC 6.3.1.2). Catalysed by glutamine synthetase: glnA (FH039_01445).
  L-Glutamine => Ammonia + L-Glutamate. L-Glutamine + H2O <=> L-Glutamate + Ammonia (R00256, EC 3.5.1.2). Catalysed by phosphoribosylformylglycinamidine synthase subunit PurQ / glutaminase: purQ (FH039_02170).
  L-Glutamine => D-Glucosamine 6-phosphate. L-Glutamine + D-Fructose 6-phosphate <=> L-Glutamate + D-Glucosamine 6-phosphate (R00768, EC 2.6.1.16). Catalysed by glutamine---fructose-6-phosphate transaminase (isomerizing): FH039_07595, glmS (FH039_08435).
  L-Glutamine => 5-Phosphoribosylamine. 5-Phosphoribosylamine + Diphosphate + L-Glutamate <=> L-Glutamine + 5-Phospho-alpha-D-ribose 1-diphosphate + H2O (R01072, EC 2.4.2.14). Catalysed by amidophosphoribosyltransferase: FH039_02085.
  L-Aspartate <=> Oxaloacetate. L-Aspartate + 2-Oxoglutarate <=> Oxaloacetate + L-Glutamate (R00355, EC 2.6.1.1). Catalysed by aspartate aminotransferase: FH039_10410.
  L-Aspartate => Oxaloacetate. L-Aspartate + H2O + Oxygen <=> Oxaloacetate + Ammonia + Hydrogen peroxide (R00357, EC 1.4.3.16). Catalysed by L-aspartate oxidase: FH039_02020.
  L-Asparagine => L-Aspartate. L-Asparagine + H2O <=> L-Aspartate + Ammonia (R00485, EC 3.5.1.1). Catalysed by L-asparaginase / beta-aspartyl-peptidase: FH039_11230.
  L-Aspartate <=> D-Aspartate (R00491, EC 5.1.1.13). Catalysed by aspartate racemase: FH039_07215.
  L-Aspartate <=> L-Asparagine. ATP + L-Aspartate + L-Glutamine + H2O <=> AMP + Diphosphate + L-Asparagine + L-Glutamate (R00578, EC 6.3.5.4). Catalysed by asparagine synthase (glutamine-hydrolysing): FH039_01865, asnB (FH039_09950).
  L-Aspartate => N6-(1,2-Dicarboxyethyl)-AMP. GTP + IMP + L-Aspartate <=> GDP + Orthophosphate + N6-(1,2-Dicarboxyethyl)-AMP (R01135, EC 6.3.4.4). Catalysed by adenylosuccinate synthase: FH039_06505.
  N6-(1,2-Dicarboxyethyl)-AMP => Fumarate. N6-(1,2-Dicarboxyethyl)-AMP <=> Fumarate + AMP (R01083, EC 4.3.2.2). Catalysed by adenylosuccinate lyase: FH039_09030.
  L-Aspartate => N-Carbamoyl-L-aspartate. Carbamoyl phosphate + L-Aspartate <=> Orthophosphate + N-Carbamoyl-L-aspartate (R01397, EC 2.1.3.2). Catalysed by aspartate carbamoyltransferase catalytic subunit: pyrB (FH039_11485); aspartate carbamoyltransferase regulatory subunit: FH039_11490.

[Compounds on the reference map, across all species]
Ammonia; Pyruvate; L-Glutamate; 2-Oxoglutarate; Oxaloacetate; L-Alanine; Succinate; L-Aspartate; L-Glutamine; Fumarate; L-Asparagine; Citrate; Carbamoyl phosphate; Succinate semialdehyde; 4-Aminobutanoate; D-Glucosamine 6-phosphate; D-Aspartate; N-Carbamoyl-L-aspartate; 2-Oxoglutaramate; N-Acetyl-L-aspartate; 2-Oxosuccinamate; 5-Phosphoribosylamine; N-(L-Arginino)succinate; N6-(1,2-Dicarboxyethyl)-AMP; (S)-1-Pyrroline-5-carboxylate; N-Acetylaspartylglutamate; beta-Citryl-L-glutamate; N-Acetylaspartylglutamylglutamate

[Related pathways]
  Glycolysis / Gluconeogenesis; Citrate cycle (TCA cycle); Arginine biosynthesis; Purine metabolism; Pyrimidine metabolism; Glycine, serine and threonine metabolism; Monobactam biosynthesis; Lysine biosynthesis; Arginine and proline metabolism; beta-Alanine metabolism; Cyanoamino acid metabolism; D-Amino acid metabolism; Glutathione metabolism; Amino sugar and nucleotide sugar metabolism; Pyruvate metabolism; Glyoxylate and dicarboxylate metabolism; Butanoate metabolism; Nicotinate and nicotinamide metabolism; Pantothenate and CoA biosynthesis; Porphyrin metabolism; Nitrogen metabolism
